EMBL GEMs Aeromicrobium choanae 9H 4, a genome-scale metabolic model of Aeromicrobium choanae 9H 4: subsystems with one or two reactions
The model file names no subsystems; reactions are grouped by the subsystem or pathway that their identifiers have in BiGG, VMH, KEGG or MetaCyc, so a group may be only a fragment of its pathway.

1. HPA permease
   H+ [periplasm] + 3 Hydroxyphenylacetic acid [periplasm] → H+ [cytosol] + 3 Hydroxyphenylacetic acid [cytosol]
2. HPA monooxygenase, EC 1.14.14.9
   H+ + NADH + O2 + 3 Hydroxyphenylacetic acid → H2O + NAD+ + 3-4-Dihydroxyphenylacetate  (cytosol)
   Genes: WP_078700648.1 and WP_078700650.1
Subsystem: Aromatic Acid Breakdown

1. 3-oxoadipyl-CoA thiolase, EC 2.3.1.174
   CoA + 3-Oxoadipyl-CoA → Acetyl-CoA + Succinyl-CoA  (cytosol)
   Genes: WP_078699307.1 or WP_078699324.1
Subsystem: Benzoate degradation

1. 4-Aminobutyraldehyde:NAD+ oxidoreductase, EC 1.2.1.3
   4-Aminobutanal + H2O + NADP+ → 4-Aminobutanoate + 2 H+ + NADPH  (cytosol)
   Genes: WP_078700004.1
Subsystem: Urea cycle and metabolism of amino groups

1. Phosphoacetylglucosamine mutase, EC 5.4.2.3
   N-Acetyl-D-glucosamine 6-phosphate ⇌ N-Acetyl-D-glucosamine 1-phosphate  (cytosol)
   Genes: WP_078699010.1
Subsystem: Aminosugars metabolism

1. Acetyl-CoA synthase (propionate), EC 6.2.1.17
   ATP + CoA + Propionate (n-C3:0) → AMP + Propanoyl-CoA + Diphosphate  (cytosol)
   Genes: WP_078699526.1 or WP_078699544.1 or WP_078701328.1
2. Propionyl-CoA carboxylase, EC 6.4.1.3
   ATP + Bicarbonate + Propanoyl-CoA → ADP + H+ + (S)-Methylmalonyl-CoA + Phosphate  (cytosol)
   Genes: WP_078700181.1 or (WP_078699562.1 and WP_078699779.1) or (WP_078699778.1 and WP_078699779.1) or (WP_078699778.1 and WP_078701389.1) or (WP_078700181.1 and WP_078700182.1)
Subsystem: Propanoate metabolism

1. Adenosine kinase
   Adenosine + GTP → AMP + GDP + H+  (cytosol)
   Genes: WP_078701448.1
2. Adenosine kinase
   Adenosine + DGTP → AMP + DGDP + H+  (cytosol)
   Genes: WP_078701448.1
Subsystem: Purine synthesis

1. Phosphoribosylaminoimidazole carboxylase, EC 4.1.1.21
   5-amino-1-(5-phospho-D-ribosyl)imidazole + CO2 ⇌ 5-amino-1-(5-phospho-D-ribosyl)imidazole-4-carboxylate + H+  (cytosol)
   Genes: WP_078700131.1 and WP_078701394.1
Subsystem: IMP Biosynthesis

1. Alcohol dehydrogenase  glycerol  NADP, EC 1.1.1.72
   D-Glyceraldehyde + H+ + NADPH → Glycerol + NADP+  (cytosol)
   Genes: WP_078700819.1 or WP_078701177.1
2. D-Glyceraldehyde dehydrogenase, EC 1.2.1.3
   D-Glyceraldehyde + H2O + NAD+ → (R)-Glycerate + 2 H+ + NADH  (cytosol)
   Genes: WP_078700004.1 or WP_078700102.1
Subsystem: Glycerolipid metabolism

1. S-adenosylmethione:2-demthylmenaquinone methyltransferase (menaquinone 8)
   2-Demethylmenaquinone 8 + S-Adenosyl-L-methionine + H+ → S-Adenosyl-L-homocysteine + Menaquinol 8  (cytosol)
   Genes: WP_078699175.1
Subsystem: Ubiquinone Biosynthesis

1. Betaine-aldehyde dehydrogenase, EC 1.2.1.8
   Betaine aldehyde + H2O + NAD+ → Glycine betaine + 2 H+ + NADH  (cytosol)
2. Glycine-cleavage complex, EC 1.4.4.2
   Glycine + H+ + Lipoylprotein → CO2 + S Aminomethyldihydrolipoylprotein  (cytosol)
   Genes: WP_078701089.1
Subsystem: Glycine, serine and threonine metabolism

1. Choline dehydrogenase, EC 1.1.1.1
   Choline + NAD+ → Betaine aldehyde + H+ + NADH  (cytosol)
   Genes: WP_078699181.1
2. D amino acid oxidase, EC 1.4.3.3
   D-Alanine + H2O + O2 → Hydrogen peroxide + Ammonium + Pyruvate  (cytosol)
   Genes: WP_078699334.1
Subsystem: Other Amino Acid Metabolism

1. CHOLINE-SULFATASE-RXN, EC 3.1.6.6
   H2O + Choline sulfate → Choline + H+ + Sulfate  (cytosol)
   Genes: WP_078701032.1
Subsystem: Alternate Carbon and Nitrogen source, Amines and Polyamines Metabolism

1. DCTP deaminase, EC 3.5.4.13
   CTP + H+ + H2O → Ammonium + UTP  (cytosol)
   Genes: WP_078699823.1
2. Pyrimidine-nucleoside phosphorylase (cytosine), EC 2.4.2.2
   Cytosine + Alpha-D-Ribose 1-phosphate → Cytidine + Phosphate  (cytosol)
Subsystem: Pyrimidine metabolism

1. DHORD3, EC 1.3.3.1
   (S)-Dihydroorotate + Menaquinone 6 ⇌ Orotate + Menaquinol 6  (cytosol)
   Genes: WP_078699154.1
Subsystem: UTP/CTP de novo Synthesis

1. GTP cyclohydrolase II
   GTP + 3 H2O → Formate + 2 H+ + Diphosphate + 2 5 Diamino 6 hydroxy 4 5 phosphoribosylamino pyrimidine  (cytosol)
   Genes: WP_078700943.1
2. Diaminohydroxyphosphoribosylaminopyrimidine deaminase
   H+ + H2O + 2 5 Diamino 6 hydroxy 4 5 phosphoribosylamino pyrimidine → 5-Amino-6-(5'-phosphoribosylamino)uracil + Ammonium  (cytosol)
   Genes: WP_078700941.1
Subsystem: Riboflavin metabolism

1. Fatty acid biosynthesis (n-C20:0)
   3 H+ + Malonyl-[acyl-carrier protein] + 2 NADPH + Octadecanoyl-ACP (n-C18:0ACP) → Acyl carrier protein + CO2 + H2O + 2 NADP+ + Eicosanoyl-ACP (n-C20:0)  (cytosol)
Subsystem: Fatty acid synthesis

1. Formate dehydrogenase, EC 1.2.1.2
   Formate + NAD+ → CO2 + NADH  (cytosol)
   Genes: WP_078700468.1 and WP_078700469.1
Subsystem: Methane metabolism

1. Ferredoxin---NADP+ reductase, EC 1.18.1.2
   H+ + NADP+ + 2 Reduced ferredoxin ⇌ NADPH + 2 Oxidized ferredoxin  (cytosol)
2. Mehler reaction, EC 1.6.3.2
   H+ + NADPH + 0.5 O2 → H2O + NADP+  (cytosol)
   Genes: WP_078698826.1
Subsystem: Photosynthesis

1. Glycine cleavage complex, EC 2.1.2.10
   5,6,7,8-Tetrahydrofolate + S Aminomethyldihydrolipoylprotein → 5,10-Methylenetetrahydrofolate + Ammonium + Dihydrolipolprotein  (cytosol)
   Genes: WP_078700682.1
Subsystem: One carbon pool by folate

1. D-glucarate transport via proton symport, reversible
   D-Glucarate [extracellular space] + H+ [extracellular space] ⇌ D-Glucarate [cytosol] + H+ [cytosol]
   Genes: WP_078701355.1
2. 4-aminobutyrate/glutamate antiport
   4-Aminobutanoate [cytosol] + L-Glutamate [extracellular space] ⇌ L-Glutamate [cytosol] + 4-Aminobutanoate [extracellular space]
   Genes: WP_078701050.1
Subsystem: Putative Transporters

1. Glyoxalate carboligase, EC 4.1.1.47
   2 Glyoxylate + H+ → 2-Hydroxy-3-oxopropanoate + CO2  (cytosol)
2. Glycerate kinase, EC 2.7.1.31
   ATP + (R)-Glycerate → 3-Phospho-D-glycerate + ADP + H+  (cytosol)
   Genes: WP_078700692.1
Subsystem: Glyoxylate Metabolism

1. Glutathione peridoxase, EC 1.11.1.9
   2 Reduced glutathione + Hydrogen peroxide → Oxidized glutathione + 2 H2O  (cytosol)
   Genes: WP_078700511.1
2. Glutathione hydralase (periplasmic), EC 3.4.19, 3.4.19.13
   Reduced glutathione + H2O → Cys-Gly + L-Glutamate  (cytosol)
   Genes: WP_078700065.1
Subsystem: Glutathione metabolism

1. HCO3 equilibration reaction, EC 4.2.1.1
   CO2 + H2O ⇌ H+ + Bicarbonate  (cytosol)
   Genes: WP_078698334.1 (can also be spontaneous)
Subsystem: Butanoate metabolism

1. Hydroxymethylglutaryl-CoA lyase, EC 4.1.3.4
   Hydroxymethylglutaryl CoA → Acetoacetate + Acetyl-CoA  (cytosol)
   Genes: WP_078699560.1
Subsystem: Terpenoid backbone biosynthesis

1. HSDx, EC 1.1.1.3
   L-Homoserine + NAD+ ⇌ L-Aspartate 4-semialdehyde + H+ + NADH  (cytosol)
   Genes: WP_078700507.1
Subsystem: Glycine, serine, alanine, and threonine metabolism

1. Ferredoxin NADPH linked hydrogenase
   2 H2 + NADP+ + Ferredoxin (oxidized form 4:2) ⇌ 3 H+ + NADPH + Ferredoxin (reduced form 4:2)  (cytosol)
2. NADH dehydrogenase
   3 H+ [cytosol] + NADH [cytosol] + Ubiquinone [cytosol] → NAD+ [cytosol] + 2 H+ [extracellular space] + Ubiquinol [cytosol]
   Genes: WP_078701154.1
Subsystem: Energy Metabolism

1. Inositol 2-dehydrogenase, EC 1.1.1.18
   Myo-Inositol + NAD+ → H+ + NADH + 2-Inosose  (cytosol)
   Genes: WP_078699923.1 or WP_078701420.1
2. 3-oxoacid CoA-transferase (Succinyl-CoA: acetoacetate), EC 2.8.3.5
   Acetoacetate + Succinyl-CoA → Acetoacetyl-CoA + Succinate  (cytosol)
   Genes: WP_078699290.1 or (WP_078699290.1 and WP_078699291.1)
Subsystem: Central Metabolism

1. Potassium transport out via proton antiport
   Potassium [cytosol] + H+ [extracellular space] → H+ [cytosol] + Potassium [extracellular space]
   Genes: WP_078699278.1 or WP_078699279.1 or WP_078699282.1 or WP_078701301.1
2. Nitrite transport, extracellular
   Nitrite [cytosol] → Nitrite [extracellular space]
   Genes: WP_078698631.1
Subsystem: Channel-type facilitator

1. LDH D1
   D-Lactate + Menaquinone 6 → Pyruvate + Menaquinol 6  (cytosol)
   Genes: WP_078699137.1
Subsystem: Respiratory chain

1. Alpha glucosidase, EC 3.2.1.20
   H2O + Maltose → 2 D-Glucose  (cytosol)
   Genes: WP_078698863.1
2. Maltose phosphorylase, EC 2.4.1.8
   Maltose + Phosphate → D-Glucose + Beta D Glucose 1 phosphate  (cytosol)
   Genes: WP_078699548.1
Subsystem: Starch and sucrose metabolism

1. Mannose 1 phosphate guanylyltransferase, EC 2.7.7.13
   GTP + H+ + D-Mannose 1-phosphate → GDP-D-mannose + Diphosphate  (cytosol)
   Genes: WP_078698376.1
Subsystem: Fructose and mannose metabolism

1. Myo Inositol 1 phosphate synthase, EC 5.5.1.4
   D-Glucose 6-phosphate → 1D-myo-Inositol 1-phosphate  (cytosol)
   Genes: WP_078699643.1
Subsystem: Inositol phosphate metabolism

1. Methylmalonate-semialdehyde dehydrogenase (propanol), EC 1.2.1.87
   CoA + NAD+ + Propanal ⇌ H+ + NADH + Propanoyl-CoA  (cytosol)
Subsystem: 1 2 Propanediol Catabolism

1. Nicotinate-mononucleotide adenylyltransferase, EC 6.3.5.1
   ATP + Deamino-NAD+ + L-Glutamine + H2O → AMP + L-Glutamate + H+ + NAD+ + Diphosphate  (cytosol)
   Genes: WP_078698935.1 or WP_078700613.1
2. Nicotinamide ribonucleotide phosphohydrolase, EC 3.1.3.5
   H2O + NMN → Phosphate + N Ribosylnicotinamide C11H15N2O5  (cytosol)
Subsystem: NAD Metabolism

1. NAPRTase, EC 2.4.2.11
   H+ + Nicotinate + 5-Phospho-alpha-D-ribose 1-diphosphate → Nicotinate D-ribonucleotide + Diphosphate  (cytosol)
   Genes: WP_078700283.1
Subsystem: Nicotinate and nicotinamide metabolism

1. Nucleoside diphosphate kinase  ATPIDP, EC 2.7.4.6
   ATP + IDP → ADP + ITP  (cytosol)
   Genes: WP_078698862.1
Subsystem: Purine metabolism

1. Ammomnium proton dissociation
   H+ + Ammonia ⇌ Ammonium  (cytosol)
   Genes: none (spontaneous)
Subsystem: Other

1. Nucleoside-triphosphatase (ATP), EC 3.6.4.9
   ATP + H2O → ADP + H+ + Phosphate  (cytosol)
   Genes: WP_078699858.1 or WP_078701143.1 or WP_078701422.1
2. ATP maintenance requirement, EC 3.6.1.15, 3.6.1.3, 3.6.1.5
   ATP + H2O → ADP + H+ + Phosphate  (cytosol)
   Genes: none (spontaneous)
Subsystem: Biomass and maintenance functions

1. PABB, EC 2.6.1.85
   Chorismate + Ammonium → 4-amino-4-deoxychorismate + H2O  (cytosol)
Subsystem: Folate biosynthesis

1. Pyruvate dehydrogenase (lipoamide), EC 1.2.4.1
   H+ + Pyruvate + Lipoamide → CO2 + S-Acetyldihydrolipoamide  (cytosol)
   Genes: WP_078699254.1 or (WP_078699256.1 and WP_078699801.1)
2. Pyruvate dehydrogenase (dihydrolipoamide) reversible, EC 2.3.1.12
   CoA + S-Acetyldihydrolipoamide ⇌ Acetyl-CoA + Dihydrolipoamide  (cytosol)
   Genes: WP_078699803.1
Subsystem: Gluconeogenesis

1. Polyphosphate kinase
   ATP + Diphosphate → ADP + Inorganic triphosphate  (cytosol)
   Genes: WP_078699399.1 or WP_078700831.1
2. Polyphosphate kinase
   ATP + Phosphate → ADP + Diphosphate  (cytosol)
   Genes: WP_078700831.1
Subsystem: Respiration

1. 4'-Phosphopantothenate:L-cysteine ligase, EC 6.3.2.5
   D-4'-Phosphopantothenate + ATP + L-Cysteine → N-((R)-4-Phosphopantothenoyl)-L-cysteine + AMP + H+ + Diphosphate  (cytosol)
   Genes: WP_078700935.1
Subsystem: CoA Biosynthesis

1. Pyridoxal oxidase, EC 1.4.3.5
   2 Hydrogen peroxide + Pyridoxamine → 2 H2O + Ammonium + 0.5 O2 + Pyridoxal  (cytosol)
   Genes: WP_078700021.1
Subsystem: Pyridoxine Metabolism

1. Sulfate adenylyltransferase, EC 2.7.7.4
   ATP + H+ + Sulfate → Adenosine 5'-phosphosulfate + Diphosphate  (cytosol)
   Genes: WP_078700000.1 and WP_078700001.1
Subsystem: Nucleotides

1. SHCHCS
   Isochorismate + Succinic semialdehyde → 2-Succinyl-6-hydroxy-2,4-cyclohexadiene-1-carboxylate + Pyruvate  (cytosol)
   Genes: WP_078699182.1
2. SHCHF2
   Fe2+ + Sirohydrochlorin 2 → 2 H+ + Siroheme  (cytosol)
   Genes: WP_078701497.1
Subsystem: Cofactor Metabolism

1. Serine-pyruvate aminotransferase, EC 2.6.1.51
   Pyruvate + L-Serine ⇌ L-Alanine + Hydroxypyruvate  (cytosol)
Subsystem: Alanine, aspartate and glutamate metabolism

1. Succinyl-coA reductase (NADPH), EC 1.2.1.76
   H+ + NADPH + Succinyl-CoA ⇌ CoA + NADP+ + Succinic semialdehyde  (cytosol)
   Genes: WP_078699685.1
Subsystem: Oxidoreduction of electron transfer metabolites

1. DTDP-4-dehydrorhamnose reductase, EC 1.1.1.133
   DTDP-L-rhamnose + NADP+ ⇌ DTDP-4-dehydro-6-deoxy-L-mannose + H+ + NADPH  (cytosol)
   Genes: WP_078699952.1
Subsystem: Lipopolysaccharide biosynthesis

1. Hydrogen peroxide reductase (thioredoxin), EC 1.11.1.16
   Hydrogen peroxide + Reduced thioredoxin → 2 H2O + Oxidized thioredoxin  (cytosol)
   Genes: (WP_078698797.1 and WP_078699626.1) or (WP_078698797.1 and WP_078700803.1)
Subsystem: Cofactor and Prosthetic Group Metabolism

1. L-threonine transport via ABC system
   ATP [cytosol] + H2O [cytosol] + L-Threonine [extracellular space] → ADP [cytosol] + H+ [cytosol] + Phosphate [cytosol] + L-Threonine [cytosol]
   Genes: WP_078699029.1 and WP_078699340.1 and WP_078699343.1 and WP_078699344.1 and WP_078699638.1
Subsystem: ATP-driven transport

1. Thiaminase, EC 3.5.99.2
   H2O + Thiamin → 4-Amino-5-hydroxymethyl-2-methylpyrimidine + 4-Methyl-5-(2-hydroxyethyl)-thiazole + H+  (cytosol)
Subsystem: Thiamine metabolism

1. Tryptophan transaminase, EC 2.6.1.27
   2-Oxoglutarate + L-Tryptophan ⇌ L-Glutamate + Indolepyruvate  (cytosol)
   Genes: WP_078698480.1 or WP_078699051.1
Subsystem: Tryptophan metabolism